Organism: Acer truncatum
Source: MapMan bin assignment (PLAZA 5.0)

Genes assigned to this bin (54):
Atru.chr1.280, Atru.chr1.4117, Atru.chr1.918, Atru.chr1.919, Atru.chr1.920, Atru.chr10.1749, Atru.chr10.1750, Atru.chr10.1810, Atru.chr10.1812, Atru.chr10.2341, Atru.chr10.2389, Atru.chr11.1270, Atru.chr11.1717, Atru.chr12.1416, Atru.chr12.1450, Atru.chr12.1451, Atru.chr13.2060, Atru.chr2.2281, Atru.chr2.2326, Atru.chr2.3524, Atru.chr2.898, Atru.chr3.2076, Atru.chr3.542, Atru.chr4.2083, Atru.chr4.2085,
Atru.chr4.2086, Atru.chr4.2790, Atru.chr4.2915, Atru.chr4.691, Atru.chr5.1089, Atru.chr5.139, Atru.chr5.141, Atru.chr5.142, Atru.chr5.143, Atru.chr5.1658, Atru.chr5.1659, Atru.chr5.1663, Atru.chr5.2701, Atru.chr5.407, Atru.chr5.618, Atru.chr6.1604, Atru.chr6.1900, Atru.chr6.1918, Atru.chr6.2697, Atru.chr6.2716, Atru.chr6.2945, Atru.chr6.3268, Atru.chr7.1146, Atru.chr7.2419, Atru.chr7.2513,
Atru.chr8.330, Atru.chr9.1249, Atru.chr9.1825, Atru.chr9.2058

MapMan bin: RNA biosynthesis > transcriptional regulation > AP2/ERF  transcription factor superfamily > transcription factor (ERF)
Identifier: 15.5.7.1
Parent bin: RNA biosynthesis > transcriptional regulation > AP2/ERF  transcription factor superfamily
